# Protein homeostasis > autophagy > phagophore expansion > ATG8-phosphatidylethanolamine conjugation system > ubiquitin-fold protein (ATG8)

Organism: Cenchrus purpureus
Source: MapMan bin assignment (PLAZA 5.0)

Genes assigned to this bin (9):
- GWHGAORA053370
- GWHGAORA063160
- GWHGAORA012818
- GWHGAORA021364
- GWHGAORA049012
- GWHGAORA006961
- GWHGAORA036058
- GWHGAORA021327
- GWHGAORA017126

Identifier: 19.3.3.4.1
Parent bin: Protein homeostasis > autophagy > phagophore expansion > ATG8-phosphatidylethanolamine conjugation system
